Organism: Glycine max
Source: MapMan bin assignment (MapMan store resource 533)

ATPase component PIE1 (2):
LOC100794898, LOC100795613

Component SWC2 (1):
LOC100811669

Component SWC6 (2):
LOC100807878 LOC100804465

Helicase component RVB (4):
LOC100787131 LOC100799329 LOC100809596 LOC102659805

Methylation reader component MBD9 (2):
LOC100791814, LOC100820223

Shared module (11):
- glyma.03g087300
- glyma.06g231700
- glyma.09g222100
- LOC100785066 (actin-related protein 4)
- LOC100790602 (transcription initiation factor TFIID subunit 14b)
- LOC100795390 (actin-related protein 4)
- LOC100799891 (transcription initiation factor TFIID subunit 14b)
- LOC100808220 (SWR1-complex protein 4)
- LOC100818926 (SWR1-complex protein 4)
- LOC100819549 (actin-related protein 4)
- LOC100819921 (transcription initiation factor TFIID subunit 14b)

MapMan bin: Chromatin organisation > nucleosome remodeling > SWR1 chromatin remodeling complex
Identifier: 12.4.4
Parent bin: Chromatin organisation > nucleosome remodeling
Child terms with annotated genes: Chromatin organisation > nucleosome remodeling > SWR1 chromatin remodeling complex > ATPase component PIE1 (2); Chromatin organisation > nucleosome remodeling > SWR1 chromatin remodeling complex > component SWC2 (1); Chromatin organisation > nucleosome remodeling > SWR1 chromatin remodeling complex > component SWC6 (2); Chromatin organisation > nucleosome remodeling > SWR1 chromatin remodeling complex > helicase component RVB (4); Chromatin organisation > nucleosome remodeling > SWR1 chromatin remodeling complex > methylation reader component MBD9 (2); Chromatin organisation > nucleosome remodeling > SWR1 chromatin remodeling complex > SWR1/NuA4-complexes shared module (11)
